Organism: Niveibacterium umoris. Proteins placed by automatic annotation (unreviewed entries).

Sub-pathway: pyridoxal 5'-phosphate from pyridoxine 5'-phosphate
Step 1 of 1: pyridoxal 5'-phosphate synthase (EC 1.4.3.5). Genes: pdxH (GGR36_002561, A0A840BJ07)
  pyridoxine 5'-phosphate + O2 = pyridoxal 5'-phosphate + H2O2 [RHEA:15149]
  pyridoxamine 5'-phosphate + O2 + H2O = pyridoxal 5'-phosphate + H2O2 + NH4(+) [RHEA:15817]

Pathway: pyridoxal 5'-phosphate salvage (cofactor metabolism) in Niveibacterium umoris.
